Pathway: RNA degradation - Chitinophaga pollutisoli
KEGG pathway cpol03018
Organism: Chitinophaga pollutisoli (Prokaryotes > Bacteria > Bacteroidota > Chitinophaga)
The steps and any description are KEGG's general ones. This genome's genes are matched to them by orthology.
Only part of this genome's gene assignments is listed here.
Class: Genetic Information Processing > Folding, sorting and degradation

The correct processing, quality control and turnover of cellular RNA molecules are critical to many aspects in the expression of genetic information. In eukaryotes, two major pathways of mRNA decay exist and both pathways are initiated by poly(A) shortening of the mRNA. In the 5' to 3' pathway, this is followed by decapping which then permits the 5' to 3' exonucleolytic degradation of transcripts. In the 3' to 5' pathway, the exosome, a large multisubunit complex, plays a key role. The exosome exists in archaeal cells, too. In bacteria, endoribonuclease E, a key enzyme involved in RNA decay and processing, organizes a protein complex called degradosome. RNase E or R interacts with the phosphate-dependent exoribonuclease polynucleotide phosphorylase, DEAD-box helicases, and additional factors in the RNA-degrading complex.

[Genes]
- pfkA (WJU16_06225): 6-phosphofructokinase 1 [K00850; EC 2.7.1.11]
- ppk1 (WJU16_00305): polyphosphate kinase [K00937; EC 2.7.4.1]
- ppk1 (WJU16_16445): polyphosphate kinase [K00937; EC 2.7.4.1]
- eno (WJU16_10795): enolase 1/2/3 [K01689; EC 4.2.1.11]
- rho (WJU16_11765): transcription termination factor Rho [K03628]
- recQ (WJU16_13570): DNA helicase RecQ [K03654; EC 5.6.2.4]
- dnaK (WJU16_06285): molecular chaperone DnaK [K04043]
- groL (WJU16_21270): chaperonin GroEL [K04077; EC 5.6.1.7]
- WJU16_02060: DEAD/DEAH box helicase [K05592; EC 5.6.2.7]
- rnr (WJU16_00395): ribonuclease R [K12573; EC 3.1.13.1]
- rny (WJU16_10035): ribonucrease Y [K18682; EC 3.1.-.-]
